# SCAMP4
Organism: Arabidopsis thaliana
Protein name: Secretory carrier-associated membrane protein 2

Ligands in cell-cell communication lists:
- AT4G26790: listed by PlantPhoneDB; from STRING